Organism: Oryza sativa ssp. japonica
Source: MapMan bin assignment (PLAZA 5.0)

Biosynthesis (14):
- LOC4333566 (9-cis-epoxycarotenoid dioxygenase NCED3, chloroplastic-like)
- LOC4334381 (probable aldehyde oxidase 3)
- LOC4334382 (probable aldehyde oxidase 2)
- LOC4334535 (zerumbone synthase)
- LOC4335984 (zeaxanthin epoxidase, chloroplastic-like)
- LOC4341801 (molybdenum cofactor sulfurase-like)
- LOC4342424 (9-cis-epoxycarotenoid dioxygenase NCED4, chloroplastic)
- LOC4342479 (indole-3-acetaldehyde oxidase)
- LOC4342930 (putative aldehyde oxidase-like protein)
- LOC4342932 (probable aldehyde oxidase 4)
- LOC4348072 (probable aldehyde oxidase 1)
- LOC4349027 (protein NEOXANTHIN-DEFICIENT 1-like)
- LOC9270250 (9-cis-epoxycarotenoid dioxygenase NCED5, chloroplastic-like)
- MHZ4 (protein MAO HUZI 4, chloroplastic-like)

Perception and signalling (24):
LOC4342211 LOC107276790 LOC4332396 LOC9272602 LOC107276820 LOC4341194 LOC4324039 LOC9270643 LOC4338104 LOC4329192 LOC4341308 LOC4332548 LOC4341193 LOC4339083 LOC4332321 LOC4347141 PP2C53 LOC4336878 LOC4324201 LOC4344148 LOC4339454 LOC4342212 LOC4349472 LOC4328916

Conjugation and degradation (3):
LOC4345810 LOC4347261 LOC9269675

Transport (1):
- LOC4341378 (protein NRT1/ PTR FAMILY 4.6)

MapMan bin: Phytohormone action > abscisic acid
Identifier: 11.1
Parent bin: Phytohormone action
Child terms with annotated genes: Phytohormone action > abscisic acid > biosynthesis (14); Phytohormone action > abscisic acid > perception and signalling (24); Phytohormone action > abscisic acid > conjugation and degradation (3); Phytohormone action > abscisic acid > transport (1)
